A KEGG organism pathway
Organism: Allostella sp. ATCC 35155 (Prokaryotes > Bacteria > Alphaproteobacteria > Allostella)
Derived from the reference map by orthology, which does not show that the pathway is active here.

[Reaction sequence 1]
1) D-Fructose 6-phosphate => D-Glucosamine 6-phosphate. L-Glutamine + D-Fructose 6-phosphate <=> L-Glutamate + D-Glucosamine 6-phosphate (R00768, EC 2.6.1.16). Catalysed by glutamine---fructose-6-phosphate transaminase (isomerizing): glmS (STAQ_36540), glmS2 (STAQ_10040).
2) D-Glucosamine 6-phosphate <=> alpha-D-Glucosamine 1-phosphate. alpha-D-Glucosamine 1-phosphate <=> D-Glucosamine 6-phosphate (R02060, EC 5.4.2.10). Catalysed by phosphoglucosamine mutase: glmM (STAQ_44880).
3) alpha-D-Glucosamine 1-phosphate => N-Acetyl-alpha-D-glucosamine 1-phosphate. Acetyl-CoA + alpha-D-Glucosamine 1-phosphate <=> CoA + N-Acetyl-alpha-D-glucosamine 1-phosphate (R05332, EC 2.3.1.157). Catalysed by bifunctional UDP-N-acetylglucosamine pyrophosphorylase / glucosamine-1-phosphate N-acetyltransferase: glmU (STAQ_36550), STAQ_30230.
4) N-Acetyl-alpha-D-glucosamine 1-phosphate => UDP-N-acetyl-alpha-D-glucosamine. UTP + N-Acetyl-alpha-D-glucosamine 1-phosphate <=> Diphosphate + UDP-N-acetyl-alpha-D-glucosamine (R00416, EC 2.7.7.23). Catalysed by bifunctional UDP-N-acetylglucosamine pyrophosphorylase / glucosamine-1-phosphate N-acetyltransferase: glmU, STAQ_30230.
5) UDP-N-acetyl-alpha-D-glucosamine => UDP-N-acetyl-3-(1-carboxyvinyl)-D-glucosamine. Phosphoenolpyruvate + UDP-N-acetyl-alpha-D-glucosamine <=> UDP-N-acetyl-3-(1-carboxyvinyl)-D-glucosamine + Orthophosphate (R00660, EC 2.5.1.7). Catalysed by UDP-N-acetylglucosamine 1-carboxyvinyltransferase: murA (STAQ_19090).
6) UDP-N-acetyl-3-(1-carboxyvinyl)-D-glucosamine => UDP-N-acetylmuramate. UDP-N-acetylmuramate + NAD+ <=> UDP-N-acetyl-3-(1-carboxyvinyl)-D-glucosamine + NADH + H+ (R03191, EC 1.3.1.98). Catalysed by UDP-N-acetylmuramate dehydrogenase: murB (STAQ_05690). Alternatively: UDP-N-acetylmuramate + NADP+ <=> UDP-N-acetyl-3-(1-carboxyvinyl)-D-glucosamine + NADPH + H+ (R03192, EC 1.3.1.98). Catalysed by UDP-N-acetylmuramate dehydrogenase: murB.

[Reaction sequence 2]
1) UDP-glucose => UDP-glucuronate. UDP-glucose + H2O + 2 NAD+ <=> UDP-glucuronate + 2 NADH + 2 H+ (R00286, EC 1.1.1.22). Catalysed by UDPglucose 6-dehydrogenase: STAQ_25770.
2) UDP-glucuronate => UDP-D-xylose. UDP-glucuronate <=> UDP-D-xylose + CO2 (R01384, EC 4.1.1.35). Catalysed by UDP-glucuronate decarboxylase: STAQ_47350.
3) UDP-D-xylose <=> UDP-L-arabinose. UDP-L-arabinose <=> UDP-D-xylose (R01473, EC 5.1.3.5). Catalysed by UDP-arabinose 4-epimerase: STAQ_37550.

[Reaction sequence 3]
1) D-Fructose 6-phosphate <=> D-Mannose 6-phosphate. D-Mannose 6-phosphate <=> D-Fructose 6-phosphate (R00772, EC 5.3.1.8). Catalysed by mannose-1-phosphate guanylyltransferase / mannose-6-phosphate isomerase: xanB (STAQ_41340).
2) D-Mannose 6-phosphate <=> D-Mannose 1-phosphate (R01818, EC 5.4.2.8). Catalysed by phosphomannomutase: STAQ_25760.
3) D-Mannose 1-phosphate <=> GDP-mannose. GTP + D-Mannose 1-phosphate <=> Diphosphate + GDP-mannose (R00885, EC 2.7.7.13). Catalysed by mannose-1-phosphate guanylyltransferase / mannose-6-phosphate isomerase: xanB.

[Reaction sequence 4]
1) UDP-glucose <=> UDP-alpha-D-galactose (R00291, EC 5.1.3.2). Catalysed by UDP-glucose 4-epimerase: STAQ_49150, STAQ_10100.
2) UDP-alpha-D-galactose <=> UDP-alpha-D-galactofuranose (R00505, EC 5.4.99.9). Catalysed by UDP-galactopyranose mutase: STAQ_31070.

[Reaction sequence 5 (genes listed for only part of it)]
1) 1,6-Anhydro-N-acetyl-beta-muramate => N-Acetylmuramic acid 6-phosphate. ATP + 1,6-Anhydro-N-acetyl-beta-muramate + H2O <=> ADP + N-Acetylmuramic acid 6-phosphate (R12755, EC 2.7.1.170). Catalysed by anhydro-N-acetylmuramic acid kinase: anmK (STAQ_28890).
2) N-Acetylmuramic acid 6-phosphate => N-Acetylmuramate. Reaction R11785. No gene is listed for this step.
3) N-Acetylmuramate => N-Acetylmuramic acid alpha-1-phosphate. N-Acetylmuramate + ATP <=> N-Acetylmuramic acid alpha-1-phosphate + ADP (R11024, EC 2.7.1.221). Catalysed by N-acetylmuramate 1-kinase: STAQ_00520.
4) N-Acetylmuramic acid alpha-1-phosphate => UDP-N-acetylmuramate. N-Acetylmuramic acid alpha-1-phosphate + UTP <=> UDP-N-acetylmuramate + Diphosphate (R11025, EC 2.7.7.99). Catalysed by N-acetyl-alpha-D-muramate 1-phosphate uridylyltransferase: STAQ_00510.

[Reaction sequence 6 (genes listed for only part of it)]
1) alpha-D-Glucose => alpha-D-Glucose 6-phosphate. ATP + alpha-D-Glucose <=> ADP + alpha-D-Glucose 6-phosphate (R01786, EC 2.7.1.2). Catalysed by glucokinase: glk (STAQ_24720).
2) alpha-D-Glucose 6-phosphate <=> D-Glucose 1-phosphate. Reaction R00959. No gene is listed for this step.
3) D-Glucose 1-phosphate <=> UDP-glucose. UTP + D-Glucose 1-phosphate <=> Diphosphate + UDP-glucose (R00289, EC 2.7.7.9). Catalysed by UTP--glucose-1-phosphate uridylyltransferase: STAQ_25780.

[Further reactions]
  UDP-glucuronate <=> UDP-D-galacturonate (R01385, EC 5.1.3.6). Catalysed by UDP-glucuronate 4-epimerase: STAQ_38160, galE (STAQ_15900).
  UDP-N-acetyl-alpha-D-glucosamine <=> UDP-N-acetyl-D-mannosamine (R00420, EC 5.1.3.14). Catalysed by UDP-N-acetylglucosamine 2-epimerase (non-hydrolysing): STAQ_42440.
  N-Acetyl-D-glucosamine => N-Acetyl-alpha-D-glucosamine 1-phosphate. N-Acetyl-D-glucosamine + ATP <=> N-Acetyl-alpha-D-glucosamine 1-phosphate + ADP (R08968, EC 2.7.1.162, 2.7.1.-). Catalysed by N-acetylmuramate 1-kinase: STAQ_00520.
  Chitobiose => N-Acetyl-D-glucosamine. Chitobiose + H2O <=> 2 N-Acetyl-D-glucosamine (R00022, EC 3.2.1.52). Catalysed by beta-N-acetylhexosaminidase: STAQ_34190.
  alpha-D-Glucose 6-phosphate <=> beta-D-Fructose 6-phosphate (R02740, EC 5.3.1.9). Catalysed by glucose-6-phosphate isomerase: pgi (STAQ_47820).
  alpha-D-Glucose 6-phosphate <=> D-Fructose 6-phosphate (R13199, EC 5.3.1.9). Catalysed by glucose-6-phosphate isomerase: pgi.
  D-Glucose 1-phosphate <=> CDP-glucose. CTP + D-Glucose 1-phosphate <=> Diphosphate + CDP-glucose (R00956, EC 2.7.7.33). Catalysed by glucose-1-phosphate cytidylyltransferase: STAQ_45220.
  UDP-L-arabinose <=> UDP-L-arabinofuranose (R09009, EC 5.4.99.9). Catalysed by UDP-galactopyranose mutase: STAQ_31070.
  D-Mannose => D-Mannose 6-phosphate. Protein N(pi)-phospho-L-histidine + D-Mannose <=> Protein histidine + D-Mannose 6-phosphate (R02630, EC 2.7.1.191). Catalysed by mannose PTS system EIIA component: STAQ_05430.
  GDP-L-fucose <=> GDP-4-dehydro-6-deoxy-D-mannose. GDP-L-fucose + NADP+ <=> GDP-4-dehydro-6-deoxy-D-mannose + NADPH + H+ (R05692, EC 1.1.1.271). Catalysed by GDP-L-fucose synthase: fcl (STAQ_43810).
  D-Fructose => D-Fructose 6-phosphate. ATP + D-Fructose <=> ADP + D-Fructose 6-phosphate (R00760, EC 2.7.1.4). Catalysed by fructokinase: STAQ_19600.

[Other genes on the map]
  STAQ_24020: aminotransferase DegT [K13017; EC 2.6.1.98]
  gmd_1 (STAQ_36700): GDP-mannose 4,6-dehydratase [K01711; EC 4.2.1.47]
  gmd_2 (STAQ_43800): GDP-mannose 4,6-dehydratase [K01711; EC 4.2.1.47]
  STAQ_48770: oxidoreductase [K00523; EC 1.17.1.1]
  STAQ_11090: NAD-dependent epimerase [K12454; EC 5.1.3.10]
  STAQ_11100: 3-beta hydroxysteroid dehydrogenase [K12454; EC 5.1.3.10]

Name of this pathway: Amino sugar and nucleotide sugar metabolism - Allostella sp. ATCC 35155
KEGG pathway stel00520
Class: Metabolism > Glycan biosynthesis and metabolism

[Modules complete in this genome]
  UDP-GlcNAc biosynthesis, prokaryotes, Fru-6P => UDP-GlcNAc (M00909)
  UDP-MurNAc biosynthesis, Fru-6P => UDP-MurNAc (M00995)
  UDP-Xyl/L-Ara biosynthesis, UDP-Glc => UDP-Xyl => UDP-L-Ala (M00997)
  UDP-GlcA/GalA biosynthesis, UDP-Glc => UDP-GlcA => UDP-GalA (M00999)
  UDP-Galf biosynthesis, UDP-Glc => UDP-Galf (M01004)
  GDP-Man biosynthesis, Fru-6P => GDP-Man (M01000)
